Organism: Streptomyces venezuelae ATCC 10712. Proteins placed by automatic annotation (unreviewed entries).

Sub-pathway: cob(II)yrinate a,c-diamide from precorrin-2 (aerobic route)
Step 9 of 10: hydrogenobyrinic acid a,c-diamide synthase (glutamine-hydrolyzing) (EC 6.3.5.9). Genes: cobB (SVEN_1498, F2RFK5)
  hydrogenobyrinate + 2 L-glutamine + 2 ATP + 2 H2O = hydrogenobyrinate a,c-diamide + 2 L-glutamate + 2 ADP + 2 phosphate + 2 H(+) [RHEA:12544]

Sub-pathway: cob(II)yrinate a,c-diamide from sirohydrochlorin (anaerobic route)
Step 6 of 10: cobalt-precorrin-5B (C(1))-methyltransferase (EC 2.1.1.195). Genes: cbiD (SVEN_3522, F2RBU7)
  Co-precorrin-5B + S-adenosyl-L-methionine = Co-precorrin-6A + S-adenosyl-L-homocysteine [RHEA:26285]

Sub-pathway: adenosylcobalamin from cob(II)yrinate a,c-diamide
Step 2 of 7: corrinoid adenosyltransferase (EC 2.5.1.17). Genes: SVEN_5032 (F2R3U6)
  2 cob(II)yrinate a,c diamide + reduced [electron-transfer flavoprotein] + 2 ATP = 2 adenosylcob(III)yrinate a,c-diamide + 2 triphosphate + oxidized [electron-transfer flavoprotein] + 3 H(+) [RHEA:11528]
  2 cob(II)alamin + reduced [electron-transfer flavoprotein] + 2 ATP = 2 adenosylcob(III)alamin + 2 triphosphate + oxidized [electron-transfer flavoprotein] + 3 H(+) [RHEA:28671]
Step 5 of 7: adenosylcobinamide-phosphate guanylyltransferase (EC 2.7.7.62); adenosylcobinamide kinase (EC 2.7.1.156). Genes: SVEN_1830 (F2RJA7)
  adenosylcob(III)inamide phosphate + GTP + H(+) = adenosylcob(III)inamide-GDP + diphosphate [RHEA:22712]
  adenosylcob(III)inamide + GTP = adenosylcob(III)inamide phosphate + GDP + H(+) [RHEA:15765]
  adenosylcob(III)inamide + ATP = adenosylcob(III)inamide phosphate + ADP + H(+) [RHEA:15769]
Step 7 of 7: adenosylcobinamide-GDP ribazoletransferase (EC 2.7.8.26). Genes: cobS (SVEN_1835, F2RJB2)
  alpha-ribazole + adenosylcob(III)inamide-GDP = adenosylcob(III)alamin + GMP + H(+) [RHEA:16049]
  alpha-ribazole 5'-phosphate + adenosylcob(III)inamide-GDP = adenosylcob(III)alamin 5'-phosphate + GMP + H(+) [RHEA:23560]

Not placed at a step:
Other members. Genes: cbiM (SVEN_0405, F2R700), cbiN (SVEN_0406, F2R701), SVEN_3518 (F2RBU3), SVEN_3519 (F2RBU4), SVEN_3521 (F2RBU6), SVEN_3527 (F2RBV2), SVEN_3528 (F2RBV3), SVEN_1154 (F2RCT3), cobD (SVEN_1494, F2RFK1), cobQ (SVEN_1495, F2RFK2)

Pathway: adenosylcobalamin biosynthesis (cofactor biosynthesis) in Streptomyces venezuelae ATCC 10712.
